Organism: Gallus gallus

Inferred computationally, by protein orthology, from the curated human pathway; names of forms and residue numbers follow that pathway's proteins.

Steps:

Step 1. ADIPOQ trimer binds ADIPOR dimers
ADIPOQ trimer [extracellular region] + ADIPOR dimers [plasma membrane] -> ADIPOQ trimer:ADIPOR dimers [plasma membrane]
Enzyme or catalyst: ADIPOQ trimer [extracellular region], receptor ligand activity
Where:
  ADIPOQ trimer = complex of 3 ADIPOQ
  ADIPOR dimers = any of ADIPOR1 dimer, ADIPOR2 dimer, ADIPOR1:ADIPOR2
  ADIPOR1 dimer = complex of 2 ADIPOR1
  ADIPOR2 dimer = complex of 2 ADIPOR2 (RCJMB04_2a16)
  ADIPOR1:ADIPOR2 = complex of ADIPOR1, ADIPOR2 (RCJMB04_2a16)
  ADIPOQ trimer:ADIPOR dimers = complex of ADIPOQ trimer, ADIPOR dimers
Evidence (PubMed): 26578976, 12878598, 12802337

Genes (3): ADIPOQ, ADIPOR1, RCJMB04_2a16

These steps make up the pathway: AMPK inhibits chREBP transcriptional activation activity
Reactome R-GGA-163680; GO: regulation of fatty acid biosynthetic process (GO:0042304)

Part of: Integration of energy metabolism

Evidence (PubMed): 10698692, 11724780, 15509864, 12829246